A KEGG organism pathway
Organism: Microbacterium invictum (Prokaryotes > Bacteria > Actinomycetota > Microbacterium)
Projected from a reference pathway through KEGG orthologs, so not all of it need apply to this organism.

Reactions:
* Dolichyl phosphate D-mannose + [Protein]-L-serine => (Man)1 (Ser/Thr)1. Dolichyl phosphate D-mannose + [Protein]-L-serine <=> Dolichyl phosphate + G13027 (R07620, EC 2.4.1.109). Catalysed by dolichyl-phosphate-mannose-protein mannosyltransferase: T9R20_06945.

The pathway described above: Mannose type O-glycan biosynthesis - Microbacterium invictum
KEGG pathway minv00515
Class: Metabolism > Glycan biosynthesis and metabolism
